A KEGG organism pathway
Organism: Variibacter gotjawalensis (Prokaryotes > Bacteria > Alphaproteobacteria > Variibacter)
Genes are placed on KEGG's reference pathway by orthology. The organism may not use every step.

## Interactions and regulation (reference wiring, genes placed by orthology)
GJW-30_1_00513 [MMAB] activates Cob(II)alamin by binding.
Cobamide coenzyme activates mutA/mutB.
Cobamide coenzyme binds GJW-30_1_03845 [MMAA].
GJW-30_1_03845 [MMAA] binds mutA/mutB.

## Genes
GJW-30_1_00513: Cob(I)yrinic acid a,c-diamide adenosyltransferase [K00798; EC 2.5.1.17]
GJW-30_1_03845: putative GTPase/MT1543 [K07588; EC 3.6.5.-]
mutA (GJW-30_1_03838): methylmalonyl-CoA mutase small subunit [K01847; EC 5.4.99.2]
mutB (GJW-30_1_03839): methylmalonyl-CoA mutase large subunit [K01847; EC 5.4.99.2]
metH_1 (GJW-30_1_02440): methionine synthase [K00548; EC 2.1.1.13]
metH_2 (GJW-30_1_02441): methionine synthase [K00548; EC 2.1.1.13]

## Compounds on the reference map, across all species
L-Methionine; Succinyl-CoA; Tetrahydrofolate; L-Homocysteine; Cobamide coenzyme; 5-Methyltetrahydrofolate; Cob(II)alamin; (R)-Methylmalonyl-CoA; Cyanocobalamin; [Methionine synthase]-cob(II)alamin; [Methionine synthase]-methylcob(III)alamin; Methylcobalamin; Hydroxocobalamin; [Methionine synthase]-cob(I)alamin

This pathway is Cobalamin transport and metabolism - Variibacter gotjawalensis.
KEGG pathway vgo04980
Class: Organismal Systems > Digestive system

## Related pathways
Cysteine and methionine metabolism; Valine, leucine and isoleucine degradation; One carbon pool by folate
